Protein lipoylation via exogenous pathway in Babesia microti strain RI

Class: Protein modification. Proteins placed by automatic annotation (unreviewed entries).

Sub-pathway: protein N(6)-(lipoyl)lysine from lipoate
Step 1 of 2: lipoate--protein ligase (EC 6.3.1.20). Genes: BMR1_03g02215 (A0A0K3ANE1)
  L-lysyl-[lipoyl-carrier protein] + (R)-lipoate + ATP = N(6)-[(R)-lipoyl]-L-lysyl-[lipoyl-carrier protein] + AMP + diphosphate + H(+) [RHEA:49288]
